# RNA processing > organelle machinery > RNA modification > C-to-U RNA editing > PPR-type RNA editing factor activities > RNA editing factor (DYW2)

Organism: Daucus carota
Source: MapMan bin assignment (PLAZA 5.0)

Genes assigned to this bin (2):
- DCAR_019926
- DCAR_024686

Identifier: 16.11.3.3.4.18
Parent bin: RNA processing > organelle machinery > RNA modification > C-to-U RNA editing > PPR-type RNA editing factor activities
